A/V-type ATP synthase in Breznakiella homolactica RmG30

Genome GCF_016616095.2 (Spirochaetota); 7 of 8 orthologous groups present.

- NtpA, Archaeal/vacuolar-type H+-ATPase catalytic subunit A/Vma1 (COG1155; EC 7.1.2.2): JFL75_RS04670 (WP_215625528.1, 586 aa), JFL75_RS20585 (WP_215628539.1, 596 aa)
- NtpB, Archaeal/vacuolar-type H+-ATPase subunit B/Vma2 (COG1156; EC 7.1.2.2): JFL75_RS04665 (WP_215625527.1, 432 aa), JFL75_RS20590 (WP_215628540.1, 474 aa)
- NtpI, Archaeal/vacuolar-type H+-ATPase subunit I/STV1 (COG1269; EC 7.1.2.2): JFL75_RS04655 (WP_215625525.1, 638 aa), JFL75_RS20565 (WP_215628535.1, 669 aa)
- NtpE, Archaeal/vacuolar-type H+-ATPase subunit E/Vma4 (COG1390; EC 7.1.2.2): JFL75_RS04680 (WP_215625530.1, 204 aa)
- NtpD, Archaeal/vacuolar-type H+-ATPase subunit D/Vma8 (COG1394; EC 7.1.2.2): JFL75_RS04660 (WP_215625526.1, 200 aa), JFL75_RS20595 (WP_215628541.1, 207 aa)
- NtpF, Archaeal/vacuolar-type H+-ATPase subunit F/Vma7 (COG1436; EC 7.1.2.2): JFL75_RS20575 (WP_215628537.1, 113 aa)
- NtpC, Archaeal/vacuolar-type H+-ATPase subunit C/Vma6 (COG1527; EC 7.1.2.2): JFL75_RS20560 (WP_215628534.1, 340 aa)
Not found in this genome: NtpH (COG2811)
